Organism: Litorilituus lipolyticus. Proteins placed by automatic annotation (unreviewed entries).

Member: aldose 1-epimerase (EC 5.1.3.3). Genes: EPA86_12250 (A0A502KQY0)
  alpha-D-glucose = beta-D-glucose [RHEA:10264]

Pathway: hexose metabolism (carbohydrate metabolism) in Litorilituus lipolyticus.
